CDP-diacylglycerol biosynthesis in Parastrongyloides trichosuri

Class: Phospholipid metabolism. Proteins placed by automatic annotation (unreviewed entries).

Sub-pathway: CDP-diacylglycerol from sn-glycerol 3-phosphate
Step 3 of 3: phosphatidate cytidylyltransferase (EC 2.7.7.41). Genes: A0A0N4Z6H4, A0A0N4ZYZ0, A0A0N5A0I7
  a 1,2-diacyl-sn-glycero-3-phosphate + CTP + H(+) = a CDP-1,2-diacyl-sn-glycerol + diphosphate [RHEA:16229]
